Organism: Kribbella pratensis. Proteins placed by automatic annotation (unreviewed entries).

Sub-pathway: 2-amino-4-hydroxy-6-hydroxymethyl-7,8-dihydropteridine diphosphate from 7,8-dihydroneopterin triphosphate
Step 3 of 4: dihydroneopterin aldolase (EC 4.1.2.25). Genes: EV653_7161 (A0A4R8BSX2)
  7,8-dihydroneopterin = 6-hydroxymethyl-7,8-dihydropterin + glycolaldehyde [RHEA:10540]
Step 4 of 4: 2-amino-4-hydroxy-6-hydroxymethyldihydropteridine diphosphokinase (EC 2.7.6.3). Genes: EV653_7160 (A0A4R8BYK8)
  6-hydroxymethyl-7,8-dihydropterin + ATP = (7,8-dihydropterin-6-yl)methyl diphosphate + AMP + H(+) [RHEA:11412]

Sub-pathway: 7,8-dihydrofolate from 2-amino-4-hydroxy-6-hydroxymethyl-7,8-dihydropteridine diphosphate and 4-aminobenzoate
Step 1 of 2: dihydropteroate synthase (EC 2.5.1.15). Genes: EV653_7163 (A0A4R8BS58)
  (7,8-dihydropterin-6-yl)methyl diphosphate + 4-aminobenzoate = 7,8-dihydropteroate + diphosphate [RHEA:19949]

Not placed at a step:
Other members. Genes: EV653_5908 (A0A4R8BXP0), EV653_6855 (A0A4R8C030)

Pathway: tetrahydrofolate biosynthesis (cofactor biosynthesis) in Kribbella pratensis.
